MapMan bin: RNA processing > RNA modification > tRNA methylation > TRM9-TRM112 tRNA uridine-methyltransferase complex > component TRM112
Species: Cucumis sativus L.
Database: MapMan bin assignment (PLAZA 5.0)
Identifier: 16.5.7.4.2
Parent bin: RNA processing > RNA modification > tRNA methylation > TRM9-TRM112 tRNA uridine-methyltransferase complex

Genes assigned to this bin (1):
- CsaV3_2G029680
